L-kynurenine degradation in Cuculus canorus

Class: Amino-acid degradation. Proteins placed by automatic annotation (unreviewed entries).

Sub-pathway: kynurenate from L-kynurenine
Step 1 of 2: kynurenine--oxoglutarate transaminase (EC 2.6.1.7); cysteine-S-conjugate beta-lyase (EC 4.4.1.13); kynurenine--glyoxylate transaminase (EC 2.6.1.63). Genes: N303_11621 (A0A091FIZ4)
  L-kynurenine + 2-oxoglutarate = kynurenate + L-glutamate + H2O [RHEA:65560]
  an S-substituted L-cysteine + H2O = a thiol + pyruvate + NH4(+) [RHEA:18121]
  L-kynurenine + glyoxylate = kynurenate + glycine + H2O [RHEA:65896]
  3-hydroxy-L-kynurenine + glyoxylate = xanthurenate + glycine + H2O [RHEA:65900]
